Adenosylcobalamin biosynthesis in Aquisalibacillus elongatus

Class: Cofactor biosynthesis. Proteins placed by automatic annotation (unreviewed entries).

Sub-pathway: adenosylcobalamin from cob(II)yrinate a,c-diamide
Step 2 of 7: corrinoid adenosyltransferase (EC 2.5.1.17). Genes: EDC24_2502 (A0A3N5AZ41)
  2 cob(II)yrinate a,c diamide + reduced [electron-transfer flavoprotein] + 2 ATP = 2 adenosylcob(III)yrinate a,c-diamide + 2 triphosphate + oxidized [electron-transfer flavoprotein] + 3 H(+) [RHEA:11528]
  2 cob(II)alamin + reduced [electron-transfer flavoprotein] + 2 ATP = 2 adenosylcob(III)alamin + 2 triphosphate + oxidized [electron-transfer flavoprotein] + 3 H(+) [RHEA:28671]
